Carbon fixation pathways in prokaryotes - Paraburkholderia aromaticivorans
KEGG pathway parb00720
Organism: Paraburkholderia aromaticivorans (Prokaryotes > Bacteria > Betaproteobacteria > Paraburkholderia)
Derived from the reference map by orthology, which does not show that the pathway is active here.
Class: Metabolism > Energy metabolism

Carbon fixation is an important pathway for autotrophs living in various environments. Plants and cyanobacteria fix CO2 as organic compounds using solar energy mainly by the reductive pentose phosphate cycle (also called Calvin cycle, Calvin-Benson cycle, or Calvin-Benson-Bassham cycle). There are, at least, five additional carbon fixation pathways known to exist in autotrophic bacteria and archaea, which differ in reducing compounds, energy source, and oxygen sensitivity of enzymes. (i) The reductive citric acid cycle (Arnon-Buchanan cycle) is found in microaerophiles and anaerobes, such as green sulfur bacteria. In one complete turn of this cycle, four molecules of CO2 are fixed by the enzymes that are sensitive to oxygen, resulting in the production of one molecule of oxaloacetate, which is itself an intermediate of the cycle. (ii) The reductive acetyl-CoA pathway (Wood-Ljungdahl pathway) is found in strictly anaerobic bacteria and archaea (Proteobacteria, Planctomycetes, Spirochaetes, and Euryarchaeota), some of which are methane-forming. A bifunctional enzyme, carbon monoxide dehydrogenase/acetyl-CoA synthase, catalyzes the reactions from CO2 to CO and from CO2 to a methyl group, and then to generate acetyl-CoA. (iii) The 3-hydroxypropionate bicycle is found in some green non-sulphur bacteria of the family Chloroflexaceae. In one complete turn of this bicycle, three molecules of bicarbonate are converted into one molecule of pyruvate. In addition, this bicycle provides the secondary benefit of useful intermediates for biosynthesis: acetyl-CoA, glyoxylate, and succinyl-CoA. (iv) The hydroxypropionate-hydroxybutyrate cycle is found in aerobic Crenarchaeota, Acidianus, Metallosphaera, and Sulfolobales. Some of the intermediates and the carboxylation reactions are the same as in the 3-hydroxypropionate bicycle. One complete turn of this cycle generates two molecules of acetyl-CoA, one of which is reutilized in the the cycle and the other is removed for cell material biosynthesis. (v) The dicarboxylate-hydroxybutyrate cycle was named after its intermediates: succinate (a kind of dicarboxylate) and hydroxybutyrate. This cycle has been found only in Ignicoccus hospitals, a strictly anaerobic hyperthermophilic archaea. Recent genome study suggests that this cycle may exist in Desulfurococcales (to which Ignicoccus belongs) and Thermoproteales (a taxon close to the origin of archaea). The first half of the cycle, from acetyl-CoA to succinate-CoA, corresponds to the reductive citric acid cycle and the latter half of the cycle, from succinate-CoA to two molecules of acetyl-CoA, corresponds to the hydroxypropionate-hydroxybutyrate cycle.

Phosphate acetyltransferase-acetate kinase pathway, acetyl-CoA => acetate (module M00579, complete in this genome):
Step 1: Acetyl-CoA <=> Acetyl phosphate. Acetyl-CoA + Orthophosphate <=> CoA + Acetyl phosphate (R00230, EC 2.3.1.8). Catalysed by phosphate acetyltransferase: pta (CJU94_25855), CJU94_15705, CJU94_27585.
Step 2: Acetyl phosphate <=> Acetate. ATP + Acetate <=> ADP + Acetyl phosphate (R00315, EC 2.7.2.1). Catalysed by acetate kinase: CJU94_27590, CJU94_22460, CJU94_15700.

Reductive citrate cycle (Arnon-Buchanan cycle) (module M00173, partly present):
Step 1: Acetyl-CoA => Pyruvate. Reaction R01196 or R10866. No gene is listed for this step.
Step 2: Pyruvate => Phosphoenolpyruvate. ATP + Pyruvate + H2O <=> AMP + Phosphoenolpyruvate + Orthophosphate (R00199, EC 2.7.9.2). Catalysed by pyruvate, water dikinase: CJU94_12950, CJU94_13510.
Step 3: Phosphoenolpyruvate => Oxaloacetate. Orthophosphate + Oxaloacetate <=> H2O + Phosphoenolpyruvate + CO2 (R00345, EC 4.1.1.31). Catalysed by phosphoenolpyruvate carboxylase: CJU94_00855.
Step 4: Oxaloacetate => (S)-Malate. (S)-Malate + NAD+ <=> Oxaloacetate + NADH + H+ (R00342, EC 1.1.1.37). Catalysed by malate dehydrogenase: CJU94_29170.
Step 5: (S)-Malate <=> Fumarate. (S)-Malate <=> Fumarate + H2O (R01082, EC 4.2.1.2). Catalysed by fumarate hydratase, class I: CJU94_18155; fumarate hydratase, class II: fumC (CJU94_10195).
Step 6: Fumarate <=> Succinate. Quinone + Succinate <=> Hydroquinone + Fumarate (R02164, EC 1.3.5.1). Catalysed by succinate dehydrogenase flavoprotein subunit: CJU94_29190; succinate dehydrogenase iron-sulfur subunit: sdhB (CJU94_29195); succinate dehydrogenase cytochrome b subunit: sdhC (CJU94_29180); succinate dehydrogenase membrane anchor subunit: sdhD (CJU94_29185).
Step 7: Succinate => Succinyl-CoA. ATP + Succinate + CoA <=> ADP + Orthophosphate + Succinyl-CoA (R00405, EC 6.2.1.5). Catalysed by succinyl-CoA synthetase alpha subunit: CJU94_08510; succinyl-CoA synthetase beta subunit: CJU94_08505.
Step 8: Succinyl-CoA => 2-Oxoglutarate. Reaction R01197. No gene is listed for this step.
Step 9: 2-Oxoglutarate => Isocitrate. Isocitrate + NADP+ <=> 2-Oxoglutarate + CO2 + NADPH + H+ (R00267, EC 1.1.1.42). Catalysed by isocitrate dehydrogenase: CJU94_09130, CJU94_26875.
Step 10: Isocitrate => cis-Aconitate. Isocitrate <=> cis-Aconitate + H2O (R01900, EC 4.2.1.3). Catalysed by aconitate hydratase 2 / 2-methylisocitrate dehydratase: acnB (CJU94_35515); aconitate hydratase A / 2-methylisocitrate dehydratase: acnA (CJU94_29145).
Step 11: cis-Aconitate => Citrate. Citrate <=> cis-Aconitate + H2O (R01325, EC 4.2.1.3). Catalysed by aconitate hydratase 2 / 2-methylisocitrate dehydratase: acnB; aconitate hydratase A / 2-methylisocitrate dehydratase: acnA.
Step 12: Citrate => (3S)-Citryl-CoA. Reaction R01322. No gene is listed for this step.
Step 13: (3S)-Citryl-CoA => Oxaloacetate + Acetyl-CoA. Reaction R00354. No gene is listed for this step.

Further reactions:
- Acetyl-CoA => Malonyl-CoA. ATP + Acetyl-CoA + HCO3- <=> ADP + Orthophosphate + Malonyl-CoA (R00742, EC 6.4.1.2). Catalysed by acetyl-CoA carboxylase, biotin carboxylase subunit: accC (CJU94_07835); acetyl-CoA carboxylase carboxyl transferase subunit alpha: CJU94_12590; acetyl-CoA carboxylase carboxyl transferase subunit beta: CJU94_29265; acetyl-CoA carboxylase biotin carboxyl carrier protein: accB (CJU94_07840).
- 3-Methylfumaryl-CoA => (3S)-Citramalyl-CoA. 3-Methylfumaryl-CoA + H2O <=> (3S)-Citramalyl-CoA (R09282, EC 4.2.1.153). Catalysed by 3-methylfumaryl-CoA hydratase: CJU94_30260.
- Acetoacetyl-CoA => Acetyl-CoA. 2 Acetyl-CoA <=> CoA + Acetoacetyl-CoA (R00238, EC 2.3.1.16, 2.3.1.9). Catalysed by acetyl-CoA C-acetyltransferase: CJU94_27560, CJU94_16755, CJU94_25585, CJU94_15355, CJU94_15910, CJU94_15940, CJU94_04245.
- 10-Formyltetrahydrofolate => 5,10-Methenyltetrahydrofolate. 5,10-Methenyltetrahydrofolate + H2O <=> 10-Formyltetrahydrofolate + H+ (R01655, EC 3.5.4.9). Catalysed by methylenetetrahydrofolate dehydrogenase (NADP+) / methenyltetrahydrofolate cyclohydrolase: CJU94_12125.
- 5,10-Methenyltetrahydrofolate => 5,10-Methylenetetrahydrofolate. 5,10-Methylenetetrahydrofolate + NADP+ <=> 5,10-Methenyltetrahydrofolate + NADPH (R01220, EC 1.5.1.5). Catalysed by methylenetetrahydrofolate dehydrogenase (NADP+) / methenyltetrahydrofolate cyclohydrolase: CJU94_12125.
- 5,10-Methylenetetrahydrofolate => 5-Methyltetrahydrofolate. 5-Methyltetrahydrofolate + NAD+ <=> 5,10-Methylenetetrahydrofolate + NADH + H+ (R07168, EC 1.5.1.54). Catalysed by methylenetetrahydrofolate reductase (NADH): metF (CJU94_06270).
- Acetate => Acetyl-CoA. ATP + Acetate + CoA <=> AMP + Diphosphate + Acetyl-CoA (R00235, EC 6.2.1.1). Catalysed by acetyl-CoA synthetase: acs (CJU94_18040), CJU94_23590, CJU94_11275, acs (CJU94_13285).

Modules complete in this genome:
- Phosphate acetyltransferase-acetate kinase pathway, acetyl-CoA => acetate (M00579)
